ecModel_batch_curated (Yeast-Species-GEMs, ec_Kluyveromyces_marxianus_GEM): Reactions with no subsystem (part 3 of 17)
Organism: Kluyveromyces marxianus
3332 reactions and 596 genes.

441. lactaldehyde dehydrogenase
   (S)-lactaldehyde + H2O + NAD -> (S)-lactate + 2 H+ + NADH  (cytoplasm)
   Genes: GRE2 [YOL151W]

442. L-lactate transport
   (S)-lactate [cytoplasm] -> (S)-lactate [mitochondrion]
   Genes: JEN1 [W0TGY6_KLUMD]

443. L-lactate transport (reversible)
   (S)-lactate [mitochondrion] -> (S)-lactate [cytoplasm]
   Genes: JEN1 [W0TGY6_KLUMD]

444. NADH dehydrogenase, cytosolic/mitochondrial, EC 1.6.5.9
   H+ [cytoplasm] + NADH [cytoplasm] + ubiquinone-6 [mitochondrion] -> NAD [cytoplasm] + ubiquinol-6 [mitochondrion]
   Genes: NDE2 [YDL085W] or NDE1 [W0T415_KLUMD]

445. NADH:ubiquinone oxidoreductase, EC 1.6.5.9
   H+ + NADH + ubiquinone-6 -> NAD + ubiquinol-6  (mitochondrion)
   Genes: NDI1 [W0T527_KLUMD]

446. nucleoside diphosphatase, EC 3.6.1.42
   H2O + UDP -> H+ + phosphate + UMP  (Golgi)
   Genes: GDA1 [W0T9T1_KLUMD]

447. UMP transport (reversible)
   UMP [Golgi] -> UMP [cytoplasm]

448. UMP transport
   UMP [cytoplasm] -> UMP [nucleus]

449. UMP transport (reversible)
   UMP [nucleus] -> UMP [cytoplasm]

450. RNA pseudoreaction
   0.0569462 AMP + 0.0553368 CMP + 0.0569462 GMP + 0.0741539 UMP -> RNA  (cytoplasm)

451. UMP transport
   UMP [cytoplasm] -> UMP [Golgi]

452. UMP transport
   UMP [cytoplasm] -> UMP [endoplasmic reticulum]

453. UDP-N-acetyl-D-glucosamine:dolichyl-phosphate N-acetyl-D-glucosamine phosphotransferase (reversible), EC 2.7.8.15
   N-Acetyl-D-glucosaminyldiphosphodolichol + UMP -> dolichyl phosphate + UDP-N-acetyl-alpha-D-glucosamine  (endoplasmic reticulum)
   Genes: ALG7 [W0T747_KLUMD]

454. UDP-N-acetyl-D-glucosamine:dolichyl-phosphate N-acetyl-D-glucosamine phosphotransferase, EC 2.7.8.15
   dolichyl phosphate + UDP-N-acetyl-alpha-D-glucosamine -> N-Acetyl-D-glucosaminyldiphosphodolichol + UMP  (endoplasmic reticulum)
   Genes: ALG7 [W0T747_KLUMD]

455. UDP-N-acetylglucosamine transferase subunit ALG14 (Asparagine-linked glycosylation protein 14) (No1)
   UDP-N-acetyl-alpha-D-glucosamine [endoplasmic reticulum] + N-Acetyl-D-glucosaminyldiphosphodolichol [endoplasmic reticulum] + 0.00084175 prot_W0T9P8 [cytoplasm] + 0.00084175 prot_W0TCQ7 [cytoplasm] -> H+ [endoplasmic reticulum] + UDP [endoplasmic reticulum] + N,N'-Chitobiosyldiphosphodolichol [endoplasmic reticulum]
   Genes: ALG14 [W0T9P8_KLUMD] and ALG13 [W0TCQ7_KLUMD]

456. UDP-N-acetylglucosamine transferase subunit ALG14 (Asparagine-linked glycosylation protein 14) (reversible) (No1)
   H+ [endoplasmic reticulum] + UDP [endoplasmic reticulum] + N,N'-Chitobiosyldiphosphodolichol [endoplasmic reticulum] + 0.00018519 prot_W0T9P8 [cytoplasm] + 0.00018519 prot_W0TCQ7 [cytoplasm] -> UDP-N-acetyl-alpha-D-glucosamine [endoplasmic reticulum] + N-Acetyl-D-glucosaminyldiphosphodolichol [endoplasmic reticulum]
   Genes: ALG14 [W0T9P8_KLUMD] and ALG13 [W0TCQ7_KLUMD]

457. UDP-N-acetylglucosamine transporter YEA4
   UDP-N-acetyl-alpha-D-glucosamine [endoplasmic reticulum] -> UDP-N-acetyl-alpha-D-glucosamine [Golgi]
   Genes: YEA4 [W0TCF6_KLUMD]

458. UDP-N-acetylglucosamine transporter YEA4 (reversible)
   UDP-N-acetyl-alpha-D-glucosamine [Golgi] -> UDP-N-acetyl-alpha-D-glucosamine [endoplasmic reticulum]
   Genes: YEA4 [W0TCF6_KLUMD]

459. UDP-N-acetyl-alpha-D-glucosamine transport (reversible)
   UDP-N-acetyl-alpha-D-glucosamine [Golgi] -> UDP-N-acetyl-alpha-D-glucosamine [cytoplasm]

460. UDP-N-acetyl-alpha-D-glucosamine transport
   UDP-N-acetyl-alpha-D-glucosamine [cytoplasm] -> UDP-N-acetyl-alpha-D-glucosamine [Golgi]

461. UMP transport (reversible)
   UMP [endoplasmic reticulum] -> UMP [cytoplasm]

462. UMP transport (reversible)
   UMP [cytoplasm] -> UMP [extracellular]

463. UMP transport
   UMP [extracellular] -> UMP [cytoplasm]

464. UDPglucose:dolichyl-phosphate beta-D-glucosyltransferase, EC 2.4.1.117
   dolichyl phosphate + UDP-D-glucose -> UDP + Dolichyl beta-D-glucosyl phosphate  (endoplasmic reticulum)
   Genes: ALG5 [W0TGW9_KLUMD]

465. UDPglucose:dolichyl-phosphate beta-D-glucosyltransferase (reversible), EC 2.4.1.117
   UDP + Dolichyl beta-D-glucosyl phosphate -> dolichyl phosphate + UDP-D-glucose  (endoplasmic reticulum)
   Genes: ALG5 [W0TGW9_KLUMD]

466. dolichol phosphate transport (reversible)
   dolichyl phosphate [endoplasmic reticulum] -> dolichyl phosphate [cytoplasm]

467. dolichol phosphate transport
   dolichyl phosphate [cytoplasm] -> dolichyl phosphate [endoplasmic reticulum]

468. Dolichyl-diphosphate phosphohydrolase (reversible), EC 3.6.1.43
   dolichyl phosphate + phosphate -> H2O + Dolichyl diphosphate  (endoplasmic reticulum)
   Genes: CAX4 [W0TDH4_KLUMD]

469. Dolichyl-diphosphate phosphohydrolase, EC 3.6.1.43
   H2O + Dolichyl diphosphate -> dolichyl phosphate + phosphate  (endoplasmic reticulum)
   Genes: CAX4 [W0TDH4_KLUMD]

470. dolichyl beta-D-glucosyl phosphate:D-Glc-alpha-(1->3)-D-Glc-alpha-(1->3)-D-Man-alpha-(1->2)-D-Man-alpha-(1->2)-D-Man-alpha-(1->3)-[D-Man-alpha-(1->2)-D-Man-alpha-(1->3)-[D-Man-alpha-(1->2)-D-Man-alpha-(1->6)]-D-Man-alpha-(1->6)]-D-Man-beta-(1->4)-D-GlcNAc-beta-(1->4)-D-GlcNAc-diphosphodolichol alpha-1,2-glucosyltransferase (reversible) (No1)
   dolichyl phosphate [endoplasmic reticulum] + H+ [endoplasmic reticulum] + G00008 [endoplasmic reticulum] + 5.848e-07 prot_W0TEY0 [cytoplasm] -> Dolichyl beta-D-glucosyl phosphate [endoplasmic reticulum] + G10599 [endoplasmic reticulum]
   Genes: DIE2 [W0TEY0_KLUMD]

471. dolichyl beta-D-glucosyl phosphate:D-Glc-alpha-(1->3)-D-Glc-alpha-(1->3)-D-Man-alpha-(1->2)-D-Man-alpha-(1->2)-D-Man-alpha-(1->3)-[D-Man-alpha-(1->2)-D-Man-alpha-(1->3)-[D-Man-alpha-(1->2)-D-Man-alpha-(1->6)]-D-Man-alpha-(1->6)]-D-Man-beta-(1->4)-D-GlcNAc-beta-(1->4)-D-GlcNAc-diphosphodolichol alpha-1,2-glucosyltransferase (No1)
   Dolichyl beta-D-glucosyl phosphate [endoplasmic reticulum] + G10599 [endoplasmic reticulum] + 5.848e-07 prot_W0TEY0 [cytoplasm] -> dolichyl phosphate [endoplasmic reticulum] + H+ [endoplasmic reticulum] + G00008 [endoplasmic reticulum]
   Genes: DIE2 [W0TEY0_KLUMD]

472. Alpha-1,2-mannosyltransferase ALG9 (EC 2.4.1.259) (EC 2.4.1.261) (Asparagine-linked glycosylation protein 9) (Dol-P-Man:Man(6)GlcNAc(2)-PP-Dol alpha-1,2-mannosyltransferase) (Dol-P-Man:Man(8)GlcNAc(2)-PP-Dol alpha-1,2-mannosyltransferase) (reversible) (No1)
   dolichyl phosphate [endoplasmic reticulum] + H+ [endoplasmic reticulum] + G10596 [endoplasmic reticulum] + 5.848e-07 prot_W0TDV8 [cytoplasm] -> dolichyl D-mannosyl phosphate [endoplasmic reticulum] + G10595 [endoplasmic reticulum]
   Genes: ALG9 [W0TDV8_KLUMD]

473. Alpha-1,2-mannosyltransferase ALG9 (EC 2.4.1.259) (EC 2.4.1.261) (Asparagine-linked glycosylation protein 9) (Dol-P-Man:Man(6)GlcNAc(2)-PP-Dol alpha-1,2-mannosyltransferase) (Dol-P-Man:Man(8)GlcNAc(2)-PP-Dol alpha-1,2-mannosyltransferase) (No1)
   dolichyl D-mannosyl phosphate [endoplasmic reticulum] + G10595 [endoplasmic reticulum] + 5.848e-07 prot_W0TDV8 [cytoplasm] -> dolichyl phosphate [endoplasmic reticulum] + H+ [endoplasmic reticulum] + G10596 [endoplasmic reticulum]
   Genes: ALG9 [W0TDV8_KLUMD]

474. Alpha-1,2-mannosyltransferase ALG9 (EC 2.4.1.259) (EC 2.4.1.261) (Asparagine-linked glycosylation protein 9) (Dol-P-Man:Man(6)GlcNAc(2)-PP-Dol alpha-1,2-mannosyltransferase) (Dol-P-Man:Man(8)GlcNAc(2)-PP-Dol alpha-1,2-mannosyltransferase) (reversible) (No1)
   dolichyl phosphate [endoplasmic reticulum] + G00007 [endoplasmic reticulum] + 5.848e-07 prot_W0TDV8 [cytoplasm] -> dolichyl D-mannosyl phosphate [endoplasmic reticulum] + G10597 [endoplasmic reticulum]
   Genes: ALG9 [W0TDV8_KLUMD]

475. Alpha-1,2-mannosyltransferase ALG9 (EC 2.4.1.259) (EC 2.4.1.261) (Asparagine-linked glycosylation protein 9) (Dol-P-Man:Man(6)GlcNAc(2)-PP-Dol alpha-1,2-mannosyltransferase) (Dol-P-Man:Man(8)GlcNAc(2)-PP-Dol alpha-1,2-mannosyltransferase) (No1)
   dolichyl D-mannosyl phosphate [endoplasmic reticulum] + G10597 [endoplasmic reticulum] + 5.848e-07 prot_W0TDV8 [cytoplasm] -> dolichyl phosphate [endoplasmic reticulum] + G00007 [endoplasmic reticulum]
   Genes: ALG9 [W0TDV8_KLUMD]

476. Dol-P-Man:Man(7)GlcNAc(2)-PP-Dol alpha-1,6-mannosyltransferase (EC 2.4.1.260) (Asparagine-linked glycosylation protein 12) (Dolichyl-P-Man:Man(7)GlcNAc(2)-PP-dolichyl-alpha-1,6-mannosyltransferase) (Extracellular mutant protein 39) (Mannosyltransferase ALG12) (reversible) (No1)
   dolichyl phosphate [endoplasmic reticulum] + G10597 [endoplasmic reticulum] + 5.848e-07 prot_W0TEI0 [cytoplasm] -> dolichyl D-mannosyl phosphate [endoplasmic reticulum] + G10596 [endoplasmic reticulum]
   Genes: ALG12 [W0TEI0_KLUMD]

477. Dol-P-Man:Man(7)GlcNAc(2)-PP-Dol alpha-1,6-mannosyltransferase (EC 2.4.1.260) (Asparagine-linked glycosylation protein 12) (Dolichyl-P-Man:Man(7)GlcNAc(2)-PP-dolichyl-alpha-1,6-mannosyltransferase) (Extracellular mutant protein 39) (Mannosyltransferase ALG12) (No1)
   dolichyl D-mannosyl phosphate [endoplasmic reticulum] + G10596 [endoplasmic reticulum] + 5.848e-07 prot_W0TEI0 [cytoplasm] -> dolichyl phosphate [endoplasmic reticulum] + G10597 [endoplasmic reticulum]
   Genes: ALG12 [W0TEI0_KLUMD]

478. dolichyl beta-D-glucosyl phosphate:D-Man-alpha-(1->2)-D-Man-alpha-(1->2)-D-Man-alpha-(1->3)-[D-Man-alpha-(1->2)-D-Man-alpha-(1->3)-[D-Man-alpha-(1->2)-D-Man-alpha-(1->6)]-D-Man-alpha-(1->6)]-D-Man-beta-(1->4)-D-GlcNAc-beta-(1->4)-D-GlcNAc-diphosphodolichol alpha-1,3-glucosyltransferase (reversible) (No1)
   dolichyl phosphate [endoplasmic reticulum] + H+ [endoplasmic reticulum] + G10598 [endoplasmic reticulum] + 5.848e-07 prot_W0TH19 [cytoplasm] -> Dolichyl beta-D-glucosyl phosphate [endoplasmic reticulum] + G00007 [endoplasmic reticulum]
   Genes: ALG6 [W0TH19_KLUMD]

479. dolichyl beta-D-glucosyl phosphate:D-Man-alpha-(1->2)-D-Man-alpha-(1->2)-D-Man-alpha-(1->3)-[D-Man-alpha-(1->2)-D-Man-alpha-(1->3)-[D-Man-alpha-(1->2)-D-Man-alpha-(1->6)]-D-Man-alpha-(1->6)]-D-Man-beta-(1->4)-D-GlcNAc-beta-(1->4)-D-GlcNAc-diphosphodolichol alpha-1,3-glucosyltransferase (No1)
   Dolichyl beta-D-glucosyl phosphate [endoplasmic reticulum] + G00007 [endoplasmic reticulum] + 5.848e-07 prot_W0TH19 [cytoplasm] -> dolichyl phosphate [endoplasmic reticulum] + H+ [endoplasmic reticulum] + G10598 [endoplasmic reticulum]
   Genes: ALG6 [W0TH19_KLUMD]

480. dolichyl beta-D-glucosyl phosphate:D-Glc-alpha-(1->3)-D-Man-alpha-(1->2)-D-Man-alpha-(1->2)-D-Man-alpha-(1->3)-[D-Man-alpha-(1->2)-D-Man-alpha-(1->3)-[D-Man-alpha-(1->2)-D-Man-alpha-(1->6)]-D-Man-alpha-(1->6)]-D-Man-beta-(1->4)-D-GlcNAc-beta-(1->4)-D-GlcNAc-diphosphodolichol alpha-1,3-glucosyltransferase (reversible) (No1)
   dolichyl phosphate [endoplasmic reticulum] + H+ [endoplasmic reticulum] + G10599 [endoplasmic reticulum] + 5.848e-07 prot_W0TBT7 [cytoplasm] -> Dolichyl beta-D-glucosyl phosphate [endoplasmic reticulum] + G10598 [endoplasmic reticulum]
   Genes: ALG8 [W0TBT7_KLUMD]

481. dolichyl beta-D-glucosyl phosphate:D-Glc-alpha-(1->3)-D-Man-alpha-(1->2)-D-Man-alpha-(1->2)-D-Man-alpha-(1->3)-[D-Man-alpha-(1->2)-D-Man-alpha-(1->3)-[D-Man-alpha-(1->2)-D-Man-alpha-(1->6)]-D-Man-alpha-(1->6)]-D-Man-beta-(1->4)-D-GlcNAc-beta-(1->4)-D-GlcNAc-diphosphodolichol alpha-1,3-glucosyltransferase (No1)
   Dolichyl beta-D-glucosyl phosphate [endoplasmic reticulum] + G10598 [endoplasmic reticulum] + 5.848e-07 prot_W0TBT7 [cytoplasm] -> dolichyl phosphate [endoplasmic reticulum] + H+ [endoplasmic reticulum] + G10599 [endoplasmic reticulum]
   Genes: ALG8 [W0TBT7_KLUMD]

482. GPI mannosyltransferase 4 (EC 2.4.1.-) (GPI mannosyltransferase IV) (GPI-MT-IV) (reversible) (No1)
   dolichyl phosphate [endoplasmic reticulum] + H+ [endoplasmic reticulum] + G00140 [endoplasmic reticulum] + 5.848e-07 prot_W0T536 [cytoplasm] -> dolichyl D-mannosyl phosphate [endoplasmic reticulum] + G00149 [endoplasmic reticulum]
   Genes: SMP3 [W0T536_KLUMD]

483. GPI mannosyltransferase 4 (EC 2.4.1.-) (GPI mannosyltransferase IV) (GPI-MT-IV) (No1)
   dolichyl D-mannosyl phosphate [endoplasmic reticulum] + G00149 [endoplasmic reticulum] + 5.848e-07 prot_W0T536 [cytoplasm] -> dolichyl phosphate [endoplasmic reticulum] + H+ [endoplasmic reticulum] + G00140 [endoplasmic reticulum]
   Genes: SMP3 [W0T536_KLUMD]

484. Dolichyl-diphosphooligosaccharide--protein glycosyltransferase subunit STT3 (Oligosaccharyl transferase subunit STT3) (EC 2.4.99.18)
   Protein asparagine + G00008 -> H+ + Dolichyl diphosphate + G00009  (endoplasmic reticulum)
   Genes: STT3 [W0T9E3_KLUMD]

485. Dolichyl-diphosphooligosaccharide--protein glycosyltransferase subunit STT3 (Oligosaccharyl transferase subunit STT3) (EC 2.4.99.18) (reversible)
   H+ + Dolichyl diphosphate + G00009 -> Protein asparagine + G00008  (endoplasmic reticulum)
   Genes: STT3 [W0T9E3_KLUMD]

486. Mannosyl-oligosaccharide glucosidase (EC 3.2.1.106) (Processing A-glucosidase I) (Glucosidase I)
   H2O + G00009 -> G00171 + D-glucose  (endoplasmic reticulum)
   Genes: CWH41 [W0T6S2_KLUMD]

487. Glucosidase 2 subunit alpha (EC 3.2.1.84) (Alpha-glucosidase II subunit alpha) (Glucosidase II subunit alpha) (Reversal of TOR2 lethality protein 2)
   H2O + G00171 -> D-glucose + G00010  (endoplasmic reticulum)
   Genes: ROT2 [W0T5N2_KLUMD]

488. Glucosidase 2 subunit alpha (EC 3.2.1.84) (Alpha-glucosidase II subunit alpha) (Glucosidase II subunit alpha) (Reversal of TOR2 lethality protein 2) (reversible)
   D-glucose + G00010 -> H2O + G00171  (endoplasmic reticulum)
   Genes: ROT2 [W0T5N2_KLUMD]

489. Mannosyl-oligosaccharide glucosidase (EC 3.2.1.106) (Processing A-glucosidase I) (Glucosidase I) (reversible)
   G00171 + D-glucose -> H2O + G00009  (endoplasmic reticulum)
   Genes: CWH41 [W0T6S2_KLUMD]

490. Glucosidase 2 subunit alpha (EC 3.2.1.84) (Alpha-glucosidase II subunit alpha) (Glucosidase II subunit alpha) (Reversal of TOR2 lethality protein 2) (reversible)
   D-glucose + G00011 -> H2O + G00010  (endoplasmic reticulum)
   Genes: ROT2 [W0T5N2_KLUMD]

491. Glucosidase 2 subunit alpha (EC 3.2.1.84) (Alpha-glucosidase II subunit alpha) (Glucosidase II subunit alpha) (Reversal of TOR2 lethality protein 2)
   H2O + G00010 -> D-glucose + G00011  (endoplasmic reticulum)
   Genes: ROT2 [W0T5N2_KLUMD]

492. Endoplasmic reticulum mannosyl-oligosaccharide 1,2-alpha-mannosidase (EC 3.2.1.113) (ER alpha-1,2-mannosidase) (Man(9)-alpha-mannosidase) (arm)
   4 H2O + G00011 -> pmet_r_4271  (endoplasmic reticulum)
   Genes: MNS1 [W0TBX8_KLUMD] or MNL2 [W0T9J2_KLUMD]

493. Endoplasmic reticulum mannosyl-oligosaccharide 1,2-alpha-mannosidase (EC 3.2.1.113) (ER alpha-1,2-mannosidase) (Man(9)-alpha-mannosidase) (No1)
   pmet_r_4271 [endoplasmic reticulum] + 1.0288e-10 prot_W0TBX8 [cytoplasm] -> G00012 [endoplasmic reticulum] + 4 D-mannose [endoplasmic reticulum]
   Genes: MNS1 [W0TBX8_KLUMD]

494. Endoplasmic reticulum mannosyl-oligosaccharide 1,2-alpha-mannosidase (EC 3.2.1.113) (ER alpha-1,2-mannosidase) (Man(9)-alpha-mannosidase) (reversible) (arm)
   G00012 + 4 D-mannose -> pmet_r_4271_REV  (endoplasmic reticulum)
   Genes: MNS1 [W0TBX8_KLUMD] or MNL2 [W0T9J2_KLUMD]

495. Endoplasmic reticulum mannosyl-oligosaccharide 1,2-alpha-mannosidase (EC 3.2.1.113) (ER alpha-1,2-mannosidase) (Man(9)-alpha-mannosidase) (reversible) (No1)
   1.0288e-10 prot_W0TBX8 [cytoplasm] + pmet_r_4271_REV [endoplasmic reticulum] -> 4 H2O [endoplasmic reticulum] + G00011 [endoplasmic reticulum]
   Genes: MNS1 [W0TBX8_KLUMD]

496. alpha 1,2-mannosyloligosaccharide alpha-D-mannohydrolase (arm)
   H2O + G00011 -> pmet_r_4272  (endoplasmic reticulum)
   Genes: MNS1 [W0TBX8_KLUMD] or MNL2 [W0T9J2_KLUMD]

497. alpha 1,2-mannosyloligosaccharide alpha-D-mannohydrolase (No1)
   1.0288e-10 prot_W0TBX8 [cytoplasm] + pmet_r_4272 [endoplasmic reticulum] -> G10694 [endoplasmic reticulum] + D-mannose [endoplasmic reticulum]
   Genes: MNS1 [W0TBX8_KLUMD]

498. Initiation-specific alpha-1,6-mannosyltransferase (EC 2.4.1.232) (Outer chain elongation protein 1)
   GDP-alpha-D-mannose + G10694 -> H+ + GDP + G01813  (endoplasmic reticulum)
   Genes: OCH1 [W0TBZ1_KLUMD]

499. Initiation-specific alpha-1,6-mannosyltransferase (EC 2.4.1.232) (Outer chain elongation protein 1) (reversible)
   H+ + GDP + G01813 -> GDP-alpha-D-mannose + G10694  (endoplasmic reticulum)
   Genes: OCH1 [W0TBZ1_KLUMD]

500. Alpha-1,3/1,6-mannosyltransferase ALG2 (EC 2.4.1.132) (EC 2.4.1.257) (Asparagine-linked glycosylation protein 2) (GDP-Man:Man(1)GlcNAc(2)-PP-Dol alpha-1,3-mannosyltransferase) (GDP-Man:Man(1)GlcNAc(2)-PP-dolichol mannosyltransferase) (GDP-Man:Man(2)GlcNAc(2)-PP-Dol alpha-1,6-mannosyltransferase)
   GDP-alpha-D-mannose + G00003 -> H+ + GDP + G00004  (endoplasmic reticulum)
   Genes: ALG2 [W0TC06_KLUMD]

501. GDP-D-mannose:D-Man-alpha-(1->3)-D-Man-beta-(1->4)-D-GlcNAc-beta-(1->4)-D-GlcNAc-diphosphodolichol alpha-6-mannosyltransferase, EC 2.4.1.132, 2.4.1.257
   GDP-alpha-D-mannose + G00004 -> H+ + GDP + G00005  (endoplasmic reticulum)
   Genes: ALG2 [W0TC06_KLUMD]

502. GDP-mannose:glycolipid 1,2-alpha-D-mannosyltransferase, EC 2.4.1.131
   2 GDP-alpha-D-mannose + G00005 -> 2 H+ + 2 GDP + G10526  (endoplasmic reticulum)
   Genes: ALG11 [W0THC8_KLUMD]

503. GDP-mannose:glycolipid 1,2-alpha-D-mannosyltransferase, EC 2.4.1.131
   2 GDP-alpha-D-mannose + G10526 -> 2 H+ + 2 GDP + G00006  (endoplasmic reticulum)
   Genes: ALG11 [W0THC8_KLUMD]

504. GDP-mannose:glycolipid 1,2-alpha-D-mannosyltransferase (reversible), EC 2.4.1.131
   2 H+ + 2 GDP + G00006 -> 2 GDP-alpha-D-mannose + G10526  (endoplasmic reticulum)
   Genes: ALG11 [W0THC8_KLUMD]

505. GDP-mannose:glycolipid 1,2-alpha-D-mannosyltransferase (reversible), EC 2.4.1.131
   2 H+ + 2 GDP + G10526 -> 2 GDP-alpha-D-mannose + G00005  (endoplasmic reticulum)
   Genes: ALG11 [W0THC8_KLUMD]

506. GDP-D-mannose:D-Man-alpha-(1->3)-D-Man-beta-(1->4)-D-GlcNAc-beta-(1->4)-D-GlcNAc-diphosphodolichol alpha-6-mannosyltransferase (reversible), EC 2.4.1.132, 2.4.1.257
   H+ + GDP + G00005 -> GDP-alpha-D-mannose + G00004  (endoplasmic reticulum)
   Genes: ALG2 [W0TC06_KLUMD]

507. Alpha-1,3/1,6-mannosyltransferase ALG2 (EC 2.4.1.132) (EC 2.4.1.257) (Asparagine-linked glycosylation protein 2) (GDP-Man:Man(1)GlcNAc(2)-PP-Dol alpha-1,3-mannosyltransferase) (GDP-Man:Man(1)GlcNAc(2)-PP-dolichol mannosyltransferase) (GDP-Man:Man(2)GlcNAc(2)-PP-Dol alpha-1,6-mannosyltransferase) (reversible)
   H+ + GDP + G00004 -> GDP-alpha-D-mannose + G00003  (endoplasmic reticulum)
   Genes: ALG2 [W0TC06_KLUMD]

508. alpha 1,2-mannosyloligosaccharide alpha-D-mannohydrolase (reversible) (arm)
   G10694 + D-mannose -> pmet_r_4272_REV  (endoplasmic reticulum)
   Genes: MNS1 [W0TBX8_KLUMD] or MNL2 [W0T9J2_KLUMD]

509. alpha 1,2-mannosyloligosaccharide alpha-D-mannohydrolase (reversible) (No1)
   1.0288e-10 prot_W0TBX8 [cytoplasm] + pmet_r_4272_REV [endoplasmic reticulum] -> H2O [endoplasmic reticulum] + G00011 [endoplasmic reticulum]
   Genes: MNS1 [W0TBX8_KLUMD]

510. alpha 1,2-mannosyloligosaccharide alpha-D-mannohydrolase (reversible) (No2)
   1.0288e-10 prot_W0T9J2 [cytoplasm] + pmet_r_4272_REV [endoplasmic reticulum] -> H2O [endoplasmic reticulum] + G00011 [endoplasmic reticulum]
   Genes: MNL2 [W0T9J2_KLUMD]

511. alpha 1,2-mannosyloligosaccharide alpha-D-mannohydrolase (No2)
   1.0288e-10 prot_W0T9J2 [cytoplasm] + pmet_r_4272 [endoplasmic reticulum] -> G10694 [endoplasmic reticulum] + D-mannose [endoplasmic reticulum]
   Genes: MNL2 [W0T9J2_KLUMD]

512. Endoplasmic reticulum mannosyl-oligosaccharide 1,2-alpha-mannosidase (EC 3.2.1.113) (ER alpha-1,2-mannosidase) (Man(9)-alpha-mannosidase) (reversible) (No2)
   1.0288e-10 prot_W0T9J2 [cytoplasm] + pmet_r_4271_REV [endoplasmic reticulum] -> 4 H2O [endoplasmic reticulum] + G00011 [endoplasmic reticulum]
   Genes: MNL2 [W0T9J2_KLUMD]

513. Endoplasmic reticulum mannosyl-oligosaccharide 1,2-alpha-mannosidase (EC 3.2.1.113) (ER alpha-1,2-mannosidase) (Man(9)-alpha-mannosidase) (No2)
   pmet_r_4271 [endoplasmic reticulum] + 1.0288e-10 prot_W0T9J2 [cytoplasm] -> G00012 [endoplasmic reticulum] + 4 D-mannose [endoplasmic reticulum]
   Genes: MNL2 [W0T9J2_KLUMD]

514. UDP-D-glucose transport (reversible)
   UDP-D-glucose [endoplasmic reticulum] -> UDP-D-glucose [cytoplasm]

515. 1,6-beta-glucan synthase
   UDP-D-glucose [cytoplasm] -> (1->6)-beta-D-glucan [cell envelope] + H+ [cytoplasm] + UDP [cytoplasm]
   Genes: SKN1 [W0T5W7_KLUMD] or KRE6 [YPR159W]

516. carbohydrate pseudoreaction
   0.615456 (1->3)-beta-D-glucan [cell envelope] + 0.205635 (1->6)-beta-D-glucan [cell envelope] + 0.297168 glycogen [cytoplasm] + 0.58456 mannan [cytoplasm] + 0.113695 trehalose [cytoplasm] -> carbohydrate [cytoplasm]

517. UDP-D-glucose transport
   UDP-D-glucose [cytoplasm] -> UDP-D-glucose [endoplasmic reticulum]

518. UDP-glucose:ergosterol glucosyltransferase (No1)
   ergosterol + UDP-D-glucose + 5.848e-07 prot_W0T3U2 -> ergosterol 3-beta-D-glucoside + H+ + UDP  (cytoplasm)
   Genes: ATG26 [W0T3U2_KLUMD]

519. nucleoside-diphosphatase (GDP), Golgi, EC 3.6.1.42
   GDP + H2O -> GMP + H+ + phosphate  (Golgi)
   Genes: GDA1 [W0T9T1_KLUMD]

520. GDP-mannose antiport
   GDP-alpha-D-mannose [cytoplasm] + GMP [Golgi] -> GDP-alpha-D-mannose [Golgi] + GMP [cytoplasm]
   Genes: VRG4 [W0TB00_KLUMD]

521. GDP-alpha-D-mannose transport (reversible)
   GDP-alpha-D-mannose [Golgi] -> GDP-alpha-D-mannose [cytoplasm]
   Genes: VRG4 [W0TB00_KLUMD]

522. GDP-alpha-D-mannose transport
   GDP-alpha-D-mannose [cytoplasm] -> GDP-alpha-D-mannose [Golgi]
   Genes: VRG4 [W0TB00_KLUMD]

523. GMP transport via proton symport (reversible)
   GMP [cytoplasm] + H+ [cytoplasm] -> H+ [extracellular] + GMP [extracellular]

524. GMP transport via proton symport
   H+ [extracellular] + GMP [extracellular] -> GMP [cytoplasm] + H+ [cytoplasm]

525. thioredoxin, EC 1.11.1.15
   hydrogen peroxide + TRX1 -> 2 H2O + TRX1 disulphide  (nucleus)
   Genes: (TRX2 [W0TE88_KLUMD] and DOT5 [W0TCC1_KLUMD]) or (DOT5 [W0TCC1_KLUMD] and TRX1 [YLR043C])

526. spontaneous kynurenic acid to quinaldic acid
   kynurenic acid -> quinaldic acid  (cytoplasm)

527. spontaneous 2-amino-3-carboxymuconate-6-semialdehyde to quinolinate
   2-amino-3-carboxymuconate-6-semialdehyde -> H2O + quinolinate  (cytoplasm)

528. quinolinate transport
   quinolinate [cytoplasm] -> quinolinate [mitochondrion]

529. quinolinate transport (reversible)
   quinolinate [mitochondrion] -> quinolinate [cytoplasm]

530. 2-enoyl-CoA hydratase (3-hydroxydecanoyl-CoA), EC 1.1.1.n12, 4.2.1.119
   H2O + trans-dec-2-enoyl-CoA -> (R)-3-hydroxydecanoyl-CoA  (peroxisome)
   Genes: FOX2 [W0TJE4_KLUMD]

531. 3-hydroxyacyl-CoA dehydrogenase (3-oxodecanoyl-CoA), EC 1.1.1.n12, 4.2.1.119
   (R)-3-hydroxydecanoyl-CoA + NAD -> 3-oxodecanoyl-CoA + H+ + NADH  (peroxisome)
   Genes: FOX2 [W0TJE4_KLUMD]

532. 2-enoyl-CoA hydratase (3-hydroxydodecanoyl-CoA), EC 1.1.1.n12, 4.2.1.119
   H2O + trans-dodec-2-enoyl-CoA -> (R)-3-hydroxylauroyl-CoA  (peroxisome)
   Genes: FOX2 [W0TJE4_KLUMD]

533. 3-hydroxyacyl-CoA dehydrogenase (3-oxododecanoyl-CoA), EC 1.1.1.n12, 4.2.1.119
   (R)-3-hydroxylauroyl-CoA + NAD -> 3-oxolauroyl-CoA + H+ + NADH  (peroxisome)
   Genes: FOX2 [W0TJE4_KLUMD]

534. 2-enoyl-CoA hydratase (3-hydroxytetradecanoyl-CoA), EC 1.1.1.n12, 4.2.1.119
   H2O + trans-tetradec-2-enoyl-CoA -> (S)-3-hydroxytetradecanoyl-CoA  (peroxisome)
   Genes: FOX2 [W0TJE4_KLUMD]

535. 3-hydroxyacyl-CoA dehydrogenase (3-oxotetradecanoyl-CoA), EC 1.1.1.n12, 4.2.1.119
   (S)-3-hydroxytetradecanoyl-CoA + NAD -> 3-oxotetradecanoyl-CoA + H+ + NADH  (peroxisome)
   Genes: FOX2 [W0TJE4_KLUMD]

536. 2-enoyl-CoA hydratase (3-hydroxyhexadecanoyl-CoA), EC 1.1.1.n12, 4.2.1.119
   H2O + hexadec-2-enoyl-CoA -> (S)-3-hydroxypalmitoyl-CoA  (peroxisome)
   Genes: FOX2 [W0TJE4_KLUMD]

537. 3-hydroxyacyl-CoA dehydrogenase (3-oxohexadecanoyl-CoA), EC 1.1.1.n12, 4.2.1.119
   (S)-3-hydroxypalmitoyl-CoA + NAD -> 3-oxopalmitoyl-CoA + H+ + NADH  (peroxisome)
   Genes: FOX2 [W0TJE4_KLUMD]

538. 2-enoyl-CoA hydratase (3-hydroxyoctadecanoyl-CoA), EC 1.1.1.n12, 4.2.1.119
   H2O + trans-octadec-2-enoyl-CoA -> 3-hydroxyoctadecanoyl-CoA  (peroxisome)
   Genes: FOX2 [W0TJE4_KLUMD]

539. 3-hydroxyacyl-CoA dehydrogenase (3-oxooctadecanoyl-CoA), EC 1.1.1.n12, 4.2.1.119
   3-hydroxyoctadecanoyl-CoA + NAD -> 3-oxooctadecanoyl-CoA + H+ + NADH  (peroxisome)
   Genes: FOX2 [W0TJE4_KLUMD]

540. 2-enoyl-CoA hydratase (3-hydroxyhexacosanoyl-CoA), EC 1.1.1.n12, 4.2.1.119
   H2O + trans-hexacos-2-enoyl-CoA -> (S)-3-hydroxyhexacosanoyl-CoA  (peroxisome)
   Genes: FOX2 [W0TJE4_KLUMD]

541. 3-hydroxyacyl-CoA dehydrogenase (3-oxohexacosanoyl-CoA), EC 1.1.1.n12, 4.2.1.119
   (S)-3-hydroxyhexacosanoyl-CoA + NAD -> 3-oxohexacosanoyl-CoA + H+ + NADH  (peroxisome)
   Genes: FOX2 [W0TJE4_KLUMD]

542. 2-enoyl-CoA hydratase (3-hydroxybutanoyl-CoA), EC 1.1.1.n12, 4.2.1.119
   H2O + but-2-enoyl-CoA -> (R)-3-hydroxybutanoyl-CoA  (peroxisome)
   Genes: FOX2 [W0TJE4_KLUMD]

543. 3-hydroxyacyl-CoA dehydrogenase (3-oxobutanoyl-CoA), EC 1.1.1.n12, 4.2.1.119
   NAD + (R)-3-hydroxybutanoyl-CoA -> H+ + NADH + acetoacetyl-CoA  (peroxisome)
   Genes: FOX2 [W0TJE4_KLUMD]

544. 2-enoyl-CoA hydratase (3-hydroxyhexanoyl-CoA), EC 1.1.1.n12, 4.2.1.119
   H2O + trans-hex-2-enoyl-CoA -> (R)-3-hydroxyhexanoyl-CoA  (peroxisome)
   Genes: FOX2 [W0TJE4_KLUMD]

545. 3-hydroxyacyl-CoA dehydrogenase (3-oxohexanoyl-CoA), EC 1.1.1.n12, 4.2.1.119
   NAD + (R)-3-hydroxyhexanoyl-CoA -> H+ + NADH + 3-oxohexanoyl-CoA  (peroxisome)
   Genes: FOX2 [W0TJE4_KLUMD]

546. 2-enoyl-CoA hydratase (3-hydroxyoctanoyl-CoA), EC 1.1.1.n12, 4.2.1.119
   H2O + trans-oct-2-enoyl-CoA -> (R)-3-hydroxyoctanoyl-CoA  (peroxisome)
   Genes: FOX2 [W0TJE4_KLUMD]

547. 3-hydroxyacyl-CoA dehydrogenase (3-oxooctanoyl-CoA), EC 1.1.1.n12, 4.2.1.119
   NAD + (R)-3-hydroxyoctanoyl-CoA -> H+ + NADH + 3-oxooctanoyl-CoA  (peroxisome)
   Genes: FOX2 [W0TJE4_KLUMD]

548. 2-enoyl-CoA hydratase (3-hydroxyicosanoyl-CoA), EC 1.1.1.n12, 4.2.1.119
   H2O + trans-icos-2-enoyl-CoA -> (R)-3-hydroxyicosanoyl-CoA  (peroxisome)
   Genes: FOX2 [W0TJE4_KLUMD]

549. 3-hydroxyacyl-CoA dehydrogenase (3-oxoicosanoyl-CoA), EC 1.1.1.n12, 4.2.1.119
   NAD + (R)-3-hydroxyicosanoyl-CoA -> H+ + NADH + 3-oxoicosanoyl-CoA  (peroxisome)
   Genes: FOX2 [W0TJE4_KLUMD]

550. 2-enoyl-CoA hydratase (3-hydroxydocosanoyl-CoA), EC 1.1.1.n12, 4.2.1.119
   H2O + trans-docos-2-enoyl-CoA -> (R)-3-hydroxydocosanoyl-CoA  (peroxisome)
   Genes: FOX2 [W0TJE4_KLUMD]

551. 3-hydroxyacyl-CoA dehydrogenase (3-oxodocosanoyl-CoA), EC 1.1.1.n12, 4.2.1.119
   NAD + (R)-3-hydroxydocosanoyl-CoA -> H+ + NADH + 3-oxodocosanoyl-CoA  (peroxisome)
   Genes: FOX2 [W0TJE4_KLUMD]

552. 2-enoyl-CoA hydratase (3-hydroxytetracosanoyl-CoA), EC 1.1.1.n12, 4.2.1.119
   H2O + trans-tetracos-2-enoyl-CoA -> (R)-3-hydroxytetracosanoyl-CoA  (peroxisome)
   Genes: FOX2 [W0TJE4_KLUMD]

553. 3-hydroxyacyl-CoA dehydrogenase (3-oxotetracosanoyl-CoA), EC 1.1.1.n12, 4.2.1.119
   NAD + (R)-3-hydroxytetracosanoyl-CoA -> H+ + NADH + 3-oxotetracosanoyl-CoA  (peroxisome)
   Genes: FOX2 [W0TJE4_KLUMD]

554. 2-enoyl-CoA hydratase (3-hydroxy-cis-hexadec-9-enoyl-CoA), EC 1.1.1.n12, 4.2.1.119
   H2O + trans-2,cis-9-hexadecadienoyl-CoA -> (R)-3-hydroxy-cis-hexadec-9-enoyl-CoA  (peroxisome)
   Genes: FOX2 [W0TJE4_KLUMD]

555. 3-hydroxyacyl-CoA dehydrogenase (3-oxo-cis-hexadec-9-enoyl-CoA), EC 1.1.1.n12, 4.2.1.119
   NAD + (R)-3-hydroxy-cis-hexadec-9-enoyl-CoA -> H+ + NADH + 3-oxo-cis-hexadec-9-enoyl-CoA  (peroxisome)
   Genes: FOX2 [W0TJE4_KLUMD]

556. 2-enoyl-CoA hydratase (3-hydroxy-cis-tetradec-7-enoyl-CoA), EC 1.1.1.n12, 4.2.1.119
   H2O + trans-2,cis-7-tetradecadienoyl-CoA -> (R)-3-hydroxy-cis-tetradec-7-enoyl-CoA  (peroxisome)
   Genes: FOX2 [W0TJE4_KLUMD]

557. 3-hydroxyacyl-CoA dehydrogenase (3-oxo-cis-tetradec-7-enoyl-CoA), EC 1.1.1.n12, 4.2.1.119
   NAD + (R)-3-hydroxy-cis-tetradec-7-enoyl-CoA -> H+ + NADH + 3-oxo-cis-tetradec-7-enoyl-CoA  (peroxisome)
   Genes: FOX2 [W0TJE4_KLUMD]

558. 2-enoyl-CoA hydratase (3-hydroxy-cis-dodec-5-enoyl-CoA), EC 1.1.1.n12, 4.2.1.119
   H2O + trans-2,cis-5-dodecadienoyl-CoA -> (R)-3-hydroxy-cis-dodec-5-enoyl-CoA  (peroxisome)
   Genes: FOX2 [W0TJE4_KLUMD]

559. 3-hydroxyacyl-CoA dehydrogenase (3-oxo-cis-dodec-5-enoyl-CoA), EC 1.1.1.n12, 4.2.1.119
   NAD + (R)-3-hydroxy-cis-dodec-5-enoyl-CoA -> H+ + NADH + 3-oxo-cis-dodec-5-enoyl-CoA  (peroxisome)
   Genes: FOX2 [W0TJE4_KLUMD]

560. 2-enoyl-CoA hydratase (3-hydroxy-cis-octadec-9-enoyl-CoA), EC 1.1.1.n12, 4.2.1.119
   H2O + trans-2,cis-9-octadecadienoyl-CoA -> (R)-3-hydroxy-cis-octadec-9-enoyl-CoA  (peroxisome)
   Genes: FOX2 [W0TJE4_KLUMD]

561. 3-hydroxyacyl-CoA dehydrogenase (3-oxo-cis-octadec-9-enoyl-CoA), EC 1.1.1.n12, 4.2.1.119
   NAD + (R)-3-hydroxy-cis-octadec-9-enoyl-CoA -> H+ + NADH + 3-oxo-cis-octadec-9-enoyl-CoA  (peroxisome)
   Genes: FOX2 [W0TJE4_KLUMD]

562. 2-enoyl-CoA hydratase (3-hydroxy-cis-hexadec-7-enoyl-CoA), EC 1.1.1.n12, 4.2.1.119
   H2O + trans-2,cis-7-hexadecadienoyl-CoA -> (R)-3-hydroxy-cis-hexadec-7-enoyl-CoA  (peroxisome)
   Genes: FOX2 [W0TJE4_KLUMD]

563. 3-hydroxyacyl-CoA dehydrogenase (3-oxo-cis-hexadec-7-enoyl-CoA), EC 1.1.1.n12, 4.2.1.119
   NAD + (R)-3-hydroxy-cis-hexadec-7-enoyl-CoA -> H+ + NADH + 3-oxo-cis-hexadec-7-enoyl-CoA  (peroxisome)
   Genes: FOX2 [W0TJE4_KLUMD]

564. 2-enoyl-CoA hydratase (3-hydroxy-cis-tetradec-5-enoyl-CoA), EC 1.1.1.n12, 4.2.1.119
   H2O + trans-2,cis-5-tetradecadienoyl-CoA -> (R)-3-hydroxy-cis-tetradec-5-enoyl-CoA  (peroxisome)
   Genes: FOX2 [W0TJE4_KLUMD]

565. 3-hydroxyacyl-CoA dehydrogenase (3-oxo-cis-tetradec-5-enoyl-CoA), EC 1.1.1.n12, 4.2.1.119
   NAD + (R)-3-hydroxy-cis-tetradec-5-enoyl-CoA -> H+ + NADH + 3-oxo-cis-tetradec-5-enoyl-CoA  (peroxisome)
   Genes: FOX2 [W0TJE4_KLUMD]

566. delta(3,5)-delta(2,4)-dienoyl-CoA isomerase (trans-3,cis-5-dodecadienoyl-CoA), EC 5.3.3.-
   trans-3,cis-5-dodecadienoyl-CoA -> trans-2,trans-4-dodecadienoyl-CoA  (peroxisome)
   Genes: DCI1 [YOR180C]

567. delta(3,5)-delta(2,4)-dienoyl-CoA isomerase (trans-3,cis-5-tetradecadienoyl-CoA), EC 5.3.3.-
   trans-3,cis-5-tetradecadienoyl-CoA -> trans-2,trans-4-tetradecadienoyl-CoA  (peroxisome)
   Genes: DCI1 [YOR180C]

568. taurcholate via ABC system
   ATP [cytoplasm] + H2O [cytoplasm] + taurocholic acid [cytoplasm] -> ADP [cytoplasm] + H+ [cytoplasm] + phosphate [cytoplasm] + taurocholic acid [vacuole]
   Genes: YBT1 [W0T9U5_KLUMD]

569. 4-aminobutyrate transport
   gamma-aminobutyrate [extracellular] + H+ [extracellular] -> gamma-aminobutyrate [cytoplasm] + H+ [cytoplasm]
   Genes: UGA4 [W0TGZ3_KLUMD] or PUT4 [W0TD04_KLUMD]

570. 5-aminolevulinate transport
   5-aminolevulinate [extracellular] + H+ [extracellular] -> 5-aminolevulinate [cytoplasm] + H+ [cytoplasm]
   Genes: UGA4 [W0TGZ3_KLUMD]

571. 5-aminolevulinate transport
   5-aminolevulinate [cytoplasm] -> 5-aminolevulinate [mitochondrion]

572. 5-aminolevulinate transport (reversible)
   5-aminolevulinate [mitochondrion] -> 5-aminolevulinate [cytoplasm]

573. adenine transport
   adenine [extracellular] + H+ [extracellular] -> adenine [cytoplasm] + H+ [cytoplasm]
   Genes: FCY2 [W0TIR7_KLUMD] or FCY21 [YER060W] or FCY22 [YER060W-A] or TPN1 [W0T7C5_KLUMD]

574. adenine transport
   adenine [cytoplasm] -> adenine [mitochondrion]

575. adenine transport (reversible)
   adenine [mitochondrion] -> adenine [cytoplasm]

576. adenosine transport
   adenosine [extracellular] + H+ [extracellular] -> adenosine [cytoplasm] + H+ [cytoplasm]
   Genes: FUN26 [W0TBQ2_KLUMD]

577. ADP/ATP transporter
   ADP [cytoplasm] + ATP [mitochondrion] -> ADP [mitochondrion] + ATP [cytoplasm]
   Genes: PET9 [W0TEY4_KLUMD] or AAC3 [YBR085W]

578. ADP/ATP transporter
   ADP [peroxisome] + ATP [cytoplasm] + H+ [peroxisome] -> ADP [cytoplasm] + ATP [peroxisome] + H+ [cytoplasm]
   Genes: ANT1 [W0TJ13_KLUMD]

579. allantoate uniport
   allantoate [extracellular] -> allantoate [cytoplasm]
   Genes: DAL5 [W0TEB3_KLUMD]

580. allantoin uniport
   allantoin [extracellular] -> allantoin [cytoplasm]
   Genes: DAL4 [YIR028W]

581. ammonia transport
   ammonium [extracellular] -> ammonium [cytoplasm]
   Genes: ATO3 [W0T6L0_KLUMD] or MEP1 [W0TER2_KLUMD] or MEP2 [W0TAU9_KLUMD] or MEP3 [YPR138C]

582. AMP/ATP transporter
   AMP [peroxisome] + ATP [cytoplasm] + H+ [peroxisome] -> AMP [cytoplasm] + ATP [peroxisome] + H+ [cytoplasm]
   Genes: ANT1 [W0TJ13_KLUMD]

583. biotin uptake
   biotin [extracellular] + H+ [extracellular] -> biotin [cytoplasm] + H+ [cytoplasm]
   Genes: VHT1 [W0TBC2_KLUMD]

584. coenzyme A transport
   CoA [cytoplasm] -> CoA [mitochondrion]
   Genes: LEU5 [W0THM0_KLUMD]

585. cytidine transport
   cytidine [extracellular] + H+ [extracellular] -> cytidine [cytoplasm] + H+ [cytoplasm]
   Genes: FUN26 [W0TBQ2_KLUMD]

586. cytosine transport
   cytosine [extracellular] + H+ [extracellular] -> cytosine [cytoplasm] + H+ [cytoplasm]
   Genes: FCY2 [W0TIR7_KLUMD] or FCY21 [YER060W] or FCY22 [YER060W-A] or TPN1 [W0T7C5_KLUMD]

587. fadH2 transport
   FADH2 [mitochondrion] -> FADH2 [cytoplasm]
   Genes: FLX1 [W0TGB3_KLUMD]

588. glutathione transport
   glutathione [extracellular] -> glutathione [cytoplasm]
   Genes: OPT1 [W0TH74_KLUMD]

589. reduced glutathione via ABC system
   ATP [cytoplasm] + glutathione [cytoplasm] + H2O [cytoplasm] -> ADP [cytoplasm] + glutathione [vacuole] + H+ [cytoplasm] + phosphate [cytoplasm]
   Genes: YCF1 [YDR135C]

590. glutathione transport (reversible)
   glutathione [vacuole] -> glutathione [cytoplasm]
   Genes: YCF1 [YDR135C] or BPT1 [YLL015W]

591. glutathione transport
   glutathione [cytoplasm] -> glutathione [vacuole]
   Genes: YCF1 [YDR135C] or BPT1 [YLL015W]

592. (5-glutamyl)-peptide:amino-acid 5-glutamyltransferase, EC 3.4.-.-
   glutathione + H2O -> L-cysteinylglycine + L-glutamate  (cytoplasm)
   Genes: DUG2 [W0TCH2_KLUMD] and DUG3 [W0T6X6_KLUMD]

593. Glutathione S-transferase 1 (EC 2.5.1.18) (GST-I)
   glutathione + RX -> HX + R-S-glutathione  (cytoplasm)
   Genes: GTO3 [YMR251W] or ECM4 [YKR076W]

594. Glutathione S-transferase 1 (EC 2.5.1.18) (GST-I) (reversible)
   HX + R-S-glutathione -> glutathione + RX  (cytoplasm)
   Genes: GTO3 [YMR251W] or ECM4 [YKR076W]

595. glutathione:dehydroascorbate oxidoreductase, EC 2.5.1.18, 1.8.5.1
   2 glutathione + dehydroascorbate -> glutathione disulfide + ascorbate  (cytoplasm)
   Genes: ECM4 [YKR076W]

596. glutathione:dehydroascorbate oxidoreductase (reversible), EC 2.5.1.18, 1.8.5.1
   glutathione disulfide + ascorbate -> 2 glutathione + dehydroascorbate  (cytoplasm)
   Genes: ECM4 [YKR076W]

597. glutathione transport
   glutathione [cytoplasm] -> glutathione [endoplasmic reticulum]

598. Glutathione S-transferase 1 (EC 2.5.1.18) (GST-I)
   RX + glutathione -> HX + R-S-glutathione  (endoplasmic reticulum)
   Genes: GTT1 [Kluyveromyces_marxianus@Seq_67]

599. Glutathione S-transferase 1 (EC 2.5.1.18) (GST-I) (reversible)
   HX + R-S-glutathione -> RX + glutathione  (endoplasmic reticulum)
   Genes: GTT1 [Kluyveromyces_marxianus@Seq_67]

600. glutathione transport (reversible)
   glutathione [endoplasmic reticulum] -> glutathione [cytoplasm]

601. glycogen vacuolar 'transport' via autophagy
   glycogen [cytoplasm] -> glycogen [vacuole]

602. GTP/GDP translocase
   GDP [mitochondrion] + GTP [cytoplasm] + H+ [cytoplasm] -> GDP [cytoplasm] + GTP [mitochondrion] + H+ [mitochondrion]
   Genes: GGC1 [W0T943_KLUMD]

603. inositol transport
   H+ [extracellular] + myo-inositol [extracellular] -> H+ [cytoplasm] + myo-inositol [cytoplasm]
   Genes: ITR1 [YDR497C] or ITR2 [W0TK97_KLUMD]

604. myo-inositol transport, cytoplasm-ER membrane
   myo-inositol [cytoplasm] -> myo-inositol [endoplasmic reticulum membrane]

605. myo-inositol transport, cytoplasm-ER membrane (reversible)
   myo-inositol [endoplasmic reticulum membrane] -> myo-inositol [cytoplasm]

606. myo-Inositol:oxygen oxidoreductase, EC 1.13.99.1
   myo-inositol + oxygen -> H+ + H2O + D-glucuronate  (cytoplasm)
   Genes: W0T623_KLUMD

607. iron (II) transport
   iron(2+) [extracellular] -> iron(2+) [cytoplasm]
   Genes: FET4 [W0TGN5_KLUMD] or FET3 [W0TFS2_KLUMD]

608. L-cystine transport
   H+ [vacuole] + L-cystine [vacuole] -> H+ [cytoplasm] + L-cystine [cytoplasm]
   Genes: ERS1 [W0TAE3_KLUMD]

609. L-lactate transport
   (S)-lactate [extracellular] + H+ [extracellular] -> (S)-lactate [cytoplasm] + H+ [cytoplasm]
   Genes: JEN1 [W0TGY6_KLUMD]